Target: Trpm6
Organism: Mus musculus (translated from human by orthology)
Evidence: text mining, prediction, high-throughput screens or automatic expansion of pathway diagrams; not curated as such by hand
Identifier: Q8CIR4
Protein name: Transient receptor potential cation channel subfamily M member 6

Text-mined or predicted regulation:
1. Fos (Protein c-Fos) induces transcription of Trpm6 [GEREDB; PMID 18026717]
2. Transcription factors without a cited paper, each regulates transcription of Trpm6: Cebpa, Ctcf, Egr1, Foxa1, Gata3, Hnf4a, Stat1, Tfap2c [PAZAR, DoRothEA confidence D]